Pathway: Thiamine metabolism - Burkholderia mayonis
KEGG pathway buu00730
Organism: Burkholderia mayonis (Prokaryotes > Bacteria > Betaproteobacteria > Burkholderia)
Projected from a reference pathway through KEGG orthologs, so not all of it need apply to this organism.
Class: Metabolism > Metabolism of cofactors and vitamins

[Thiamine salvage pathway, HMP/HET => TMP (module M00899, complete in this genome)]
Step 1: 5-(2-Hydroxyethyl)-4-methylthiazole => 4-Methyl-5-(2-phosphooxyethyl)thiazole. ATP + 5-(2-Hydroxyethyl)-4-methylthiazole <=> ADP + 4-Methyl-5-(2-phosphooxyethyl)thiazole (R04448, EC 2.7.1.50). Catalysed by hydroxyethylthiazole kinase: WS70_23270.
Step 2: New starting compound: 4-Amino-5-hydroxymethyl-2-methylpyrimidine => 4-Amino-2-methyl-5-(phosphooxymethyl)pyrimidine. ATP + 4-Amino-5-hydroxymethyl-2-methylpyrimidine <=> ADP + 4-Amino-2-methyl-5-(phosphooxymethyl)pyrimidine (R03471, EC 2.7.1.49). Catalysed by hydroxymethylpyrimidine/phosphomethylpyrimidine kinase: WS70_06760, WS70_13740, WS70_23070.
Step 3: 4-Amino-2-methyl-5-(phosphooxymethyl)pyrimidine => 4-Amino-5-hydroxymethyl-2-methylpyrimidine diphosphate. ATP + 4-Amino-2-methyl-5-(phosphooxymethyl)pyrimidine <=> ADP + 4-Amino-5-hydroxymethyl-2-methylpyrimidine diphosphate (R04509, EC 2.7.4.7). Catalysed by hydroxymethylpyrimidine/phosphomethylpyrimidine kinase: WS70_06760, WS70_13740, WS70_23070.
Step 4: 4-Amino-5-hydroxymethyl-2-methylpyrimidine diphosphate + 4-Methyl-5-(2-phosphooxyethyl)thiazole => Thiamin monophosphate. 4-Amino-5-hydroxymethyl-2-methylpyrimidine diphosphate + 4-Methyl-5-(2-phosphooxyethyl)thiazole <=> Diphosphate + Thiamin monophosphate (R03223, EC 2.5.1.3). Catalysed by thiamine-phosphate pyrophosphorylase: WS70_01890.

[Thiamine biosynthesis, prokaryotes, AIR (+ DXP/glycine) => TMP/TPP (module M00895, partly present)]
Step 1: Sulfur-carrier protein => Adenylyl-[sulfur-carrier protein]. Reaction R07459. No gene is listed for this step.
Step 2: Adenylyl-[sulfur-carrier protein] => Thiocarboxy-[sulfur-carrier protein]. Reaction R07461. No gene is listed for this step.
Step 3: New starting compound: Glycine => Iminoglycine. Glycine + Oxygen <=> Iminoglycine + Hydrogen peroxide (R07463, EC 1.4.3.19). Catalysed by glycine oxidase: WS70_01875.
Step 4: 1-Deoxy-D-xylulose 5-phosphate + Iminoglycine + Thiocarboxy-[sulfur-carrier protein] => 2-[(2R,5Z)-2-Carboxy-4-methylthiazol-5(2H)-ylidene]ethyl phosphate. 1-Deoxy-D-xylulose 5-phosphate + Iminoglycine + Thiocarboxy-[sulfur-carrier protein] <=> 2-[(2R,5Z)-2-Carboxy-4-methylthiazol-5(2H)-ylidene]ethyl phosphate + Sulfur-carrier protein + 2 H2O (R10247, EC 2.8.1.10). Catalysed by thiazole synthase: WS70_01885.
Step 5: 2-[(2R,5Z)-2-Carboxy-4-methylthiazol-5(2H)-ylidene]ethyl phosphate => 2-(2-Carboxy-4-methylthiazol-5-yl)ethyl phosphate. Reaction R09977. No gene is listed for this step.
Step 6: New starting compound: Aminoimidazole ribotide => 4-Amino-2-methyl-5-(phosphooxymethyl)pyrimidine. Aminoimidazole ribotide + S-Adenosyl-L-methionine <=> 4-Amino-2-methyl-5-(phosphooxymethyl)pyrimidine + 5'-Deoxyadenosine + L-Methionine + Formate + CO (R03472, EC 4.1.99.17). Catalysed by phosphomethylpyrimidine synthase: WS70_11275.
Step 7: 4-Amino-2-methyl-5-(phosphooxymethyl)pyrimidine => 4-Amino-5-hydroxymethyl-2-methylpyrimidine diphosphate. Reaction R04509 (WS70_06760, WS70_13740, WS70_23070), as in step 3 of module M00899.
Step 8: 4-Amino-5-hydroxymethyl-2-methylpyrimidine diphosphate + 2-(2-Carboxy-4-methylthiazol-5-yl)ethyl phosphate => Thiamin monophosphate. 4-Amino-5-hydroxymethyl-2-methylpyrimidine diphosphate + 2-(2-Carboxy-4-methylthiazol-5-yl)ethyl phosphate <=> Thiamin monophosphate + Diphosphate + CO2 (R10712, EC 2.5.1.3). Catalysed by thiamine-phosphate pyrophosphorylase: WS70_01890.
Step 9: Thiamin monophosphate => Thiamin diphosphate. ATP + Thiamin monophosphate <=> ADP + Thiamin diphosphate (R00617, EC 2.7.4.16). Catalysed by thiamine-monophosphate kinase: WS70_02980.

[Further reactions]
* Thiamin monophosphate => Thiamine. Thiamin monophosphate + H2O <=> Thiamine + Orthophosphate (R02135, EC 3.1.3.1, 3.1.3.100). Catalysed by alkaline phosphatase: WS70_15635, WS70_15640; ribosome biogenesis GTPase / thiamine phosphate phosphatase: WS70_12470.
* Thiamin diphosphate => Thiamin monophosphate. Thiamin diphosphate + H2O <=> Thiamin monophosphate + Orthophosphate (R00615, EC 3.6.1.-). Catalysed by ribosome biogenesis GTPase / thiamine phosphate phosphatase: WS70_12470.
* Thiamin diphosphate => Thiamin triphosphate. Thiamin diphosphate + ADP <=> Thiamin triphosphate + AMP (R11319, EC 2.7.4.3). Catalysed by adenylate kinase: WS70_04365.
* Thiamine => 5-(2-Hydroxyethyl)-4-methylthiazole. Thiamine + Pyridine <=> Heteropyrithiamine + 5-(2-Hydroxyethyl)-4-methylthiazole (R02863, EC 2.5.1.2). Catalysed by thiamine pyridinylase: WS70_23065.
* D-Glyceraldehyde 3-phosphate + Pyruvate => 1-Deoxy-D-xylulose 5-phosphate. Pyruvate + D-Glyceraldehyde 3-phosphate <=> 1-Deoxy-D-xylulose 5-phosphate + CO2 (R05636, EC 2.2.1.7). Catalysed by 1-deoxy-D-xylulose-5-phosphate synthase: WS70_21995, WS70_26235.
* [Enzyme]-cysteine + L-Cysteine => [Enzyme]-S-sulfanylcysteine. [Enzyme]-cysteine + L-Cysteine <=> [Enzyme]-S-sulfanylcysteine + L-Alanine (R07460, EC 2.8.1.7). Catalysed by cysteine desulfurase: WS70_06280.

[Modules complete in this genome]
* Thiamine salvage pathway, HMP/HET => TMP (M00899)
